Organism: Velazquezella soli. Proteins placed by automatic annotation (unreviewed entries).

Sub-pathway: (R)-lactate from methylglyoxal
Step 2 of 2: hydroxyacylglutathione hydrolase (EC 3.1.2.6). Genes: gloB (F4695_002026, A0A7X0JKS8)
  an S-(2-hydroxyacyl)glutathione + H2O = a 2-hydroxy carboxylate + glutathione + H(+) [RHEA:21864]

Pathway: methylglyoxal degradation (secondary metabolite metabolism) in Velazquezella soli.
